Isopentenyl diphosphate biosynthesis via DXP pathway in Agathobacter rectalis ATCC 33656

Class: Isoprenoid biosynthesis. Proteins placed by automatic annotation (unreviewed entries).

Sub-pathway: isopentenyl diphosphate from 1-deoxy-D-xylulose 5-phosphate
Step 2 of 6: 2-C-methyl-D-erythritol 4-phosphate cytidylyltransferase (EC 2.7.7.60). Genes: ispD (EUBREC_0842, C4ZFP2)
  2-C-methyl-D-erythritol 4-phosphate + CTP + H(+) = 4-CDP-2-C-methyl-D-erythritol + diphosphate [RHEA:13429]
Step 3 of 6: 4-(cytidine 5'-diphospho)-2-C-methyl-D-erythritol kinase (EC 2.7.1.148). Genes: ispE (EUBREC_0999, C4ZGG4)
  4-CDP-2-C-methyl-D-erythritol + ATP = 4-CDP-2-C-methyl-D-erythritol 2-phosphate + ADP + H(+) [RHEA:18437]
Step 5 of 6: (E)-4-hydroxy-3-methylbut-2-enyl-diphosphate synthase (flavodoxin) (EC 1.17.7.3). Genes: ispG (EUBREC_1765, C4ZA68)
  (2E)-4-hydroxy-3-methylbut-2-enyl diphosphate + oxidized [flavodoxin] + H2O + 2 H(+) = 2-C-methyl-D-erythritol 2,4-cyclic diphosphate + reduced [flavodoxin] [RHEA:43604]
Step 6 of 6: 4-hydroxy-3-methylbut-2-enyl diphosphate reductase (EC 1.17.7.4). Genes: ispH (EUBREC_1637, C4Z9F9)
  dimethylallyl diphosphate + 2 oxidized [2Fe-2S]-[ferredoxin] + H2O = (2E)-4-hydroxy-3-methylbut-2-enyl diphosphate + 2 reduced [2Fe-2S]-[ferredoxin] + 2 H(+) [RHEA:24825]
  isopentenyl diphosphate + 2 oxidized [2Fe-2S]-[ferredoxin] + H2O = (2E)-4-hydroxy-3-methylbut-2-enyl diphosphate + 2 reduced [2Fe-2S]-[ferredoxin] + 2 H(+) [RHEA:24488]
